L-homocysteine biosynthesis in Tetrapisispora phaffii CBS 4417

Class: Amino-acid biosynthesis. Proteins placed by automatic annotation (unreviewed entries).

Sub-pathway: L-homocysteine from S-adenosyl-L-homocysteine
Step 1 of 1: adenosylhomocysteinase (EC 3.13.2.1). Genes: TPHA0E02530 (TPHA_0E02530, G8BTW7)
  S-adenosyl-L-homocysteine + H2O = L-homocysteine + adenosine [RHEA:21708]
